Pyruvate fermentation to lactate in Camellia sinensis

Class: Fermentation. Proteins placed by automatic annotation (unreviewed entries).

Sub-pathway: (S)-lactate from pyruvate
Step 1 of 1: L-lactate dehydrogenase (EC 1.1.1.27). Genes: F4YRL3, HYC85_026698 (A0A7J7G4B9), HYC85_004604 (A0A7J7HXM2)
  (S)-lactate + NAD(+) = pyruvate + NADH + H(+) [RHEA:23444]
